Gut microbiome atlas model msp_0406: Chloroalkane and chloroalkene degradation
Organism: unclassified Veillonellaceae (metagenomic species pangenome msp_0406)
9 reactions.
The model file names no subsystems; reactions are grouped by the subsystem or pathway that their identifiers have in BiGG, VMH, KEGG or MetaCyc, so a group may be only a fragment of its pathway.

reaction | equation | compartment | EC | gene rule | PMID
rxn03596: 1,2-Dichloroethane halidohydrolase | H2O + Dutch liquid <-> H+ + Cl- + 2-Chloroethanol | cytosol | 3.8.1.5 | - | -
rxn03668: trans-1,3-Dichloropropene chlorohydrolase | H2O + trans-1,3-Dichloropropene <-> H+ + Cl- + trans-3-Chloro-2-propene-1-ol | cytosol | 3.8.1.5 | - | -
rxn03669: cis-1,3-Dichloropropene chlorohydrolase | H2O + cis-1,3-Dichloropropene <-> H+ + Cl- + cis-3-Chloro-2-propene-1-ol | cytosol | 3.8.1.5 | - | -
rxn14089: cis-3-Chloro-2-propene-1-ol:NAD+ oxidoreductase | NAD + cis-3-Chloro-2-propene-1-ol <-> NADH + H+ + cis-3-Chloroallyl aldehyde | cytosol | 1.1.1.1 | - | -
rxn06890 | H2O + cis-3-Chloroallyl aldehyde -> 3 H+ + cis-3-Chloroacrylic acid | cytosol | 1.2.1.3 | - | -
rxn14054: trans-3-Chloro-2-propene-1-ol:NAD+ oxidoreductase | NAD + trans-3-Chloro-2-propene-1-ol <-> NADH + H+ + 3-Chloroallyl aldehyde | cytosol | 1.1.1.1 | - | -
rxn03552 | H2O + 3-Chloroallyl aldehyde -> 3 H+ + trans-3-Chloroacrylic acid | cytosol | 1.2.1.3 | - | -
rxn03598: Chloroacetaldehyde:NAD+ oxidoreductase | H2O + NAD + 2-Chloroethanal -> NADH + 2 H+ + Chloroacetic acid | cytosol | 1.2.1.3 | - | -
rxn06926 | H2O + ATP + H+ + Ethyne + Reducedferredoxin <-> ADP + Phosphate + Ethylene + Oxidizedferredoxin | cytosol | 1.18.6.1 | - | -